Organism: Aegilops tauschii
Source: MapMan bin assignment (PLAZA 5.0)

Genes assigned to this bin (3):
- AET7Gv21087900
- AET4Gv20235700
- AET7Gv21088000

MapMan bin: Cell cycle organisation > germline development > gamete fusion > gamete interaction factor (EC1)
Identifier: 13.7.2.4
Parent bin: Cell cycle organisation > germline development > gamete fusion
